UMP biosynthesis via salvage pathway in Streptococcus equinus ATCC 700338

Class: Pyrimidine metabolism. Proteins placed by automatic annotation (unreviewed entries).

Sub-pathway: UMP from uracil
Step 1 of 1: uracil phosphoribosyltransferase (EC 2.4.2.9). Genes: upp (HMPREF9319_1565, E0PFE2)
  UMP + diphosphate = 5-phospho-alpha-D-ribose 1-diphosphate + uracil [RHEA:13017]

Sub-pathway: UMP from uridine
Step 1 of 1: uridine/cytidine kinase (EC 2.7.1.48). Genes: udk (HMPREF9319_0615, E0PCP2)
  uridine + ATP = UMP + ADP + H(+) [RHEA:16825]
  cytidine + ATP = CMP + ADP + H(+) [RHEA:24674]
